Organism: Castanea mollissima
Source: PlantRegMap (part 1 of 24)

Genes with the motif in their promoter (30920):
g33265, g19121, maker-scaffold00854-augustus-gene-0.41, maker-scaffold05513-snap-gene-0.19, maker-scaffold05021-augustus-gene-0.11, maker-scaffold09727-augustus-gene-0.4, maker-scaffold08329-snap-gene-0.16, maker-scaffold00157-augustus-gene-1.32, g55384, g47228, maker-scaffold02033-snap-gene-0.28, g64018, augustus_masked-scaffold02717-abinit-gene-0.4, g44998, g79016, g32541, g67539, g36900, augustus_masked-scaffold02558-abinit-gene-0.5, g22072, maker-scaffold07049-snap-gene-0.17, maker-scaffold04479-snap-gene-0.9, maker-scaffold06189-snap-gene-0.18, maker-scaffold01552-snap-gene-0.33, g62843,
g52696, g29848, g124, snap_masked-scaffold10958-abinit-gene-0.7, g29504, g34435, g49378, maker-scaffold19856-snap-gene-0.3, g39558, maker-scaffold04508-snap-gene-0.12, maker-scaffold01298-snap-gene-0.31, maker-scaffold08072-augustus-gene-0.12, maker-scaffold12786-snap-gene-0.2, maker-scaffold06932-augustus-gene-0.9, g6903, g35246, g623, maker-scaffold14938-snap-gene-0.7, g52656, g17727, g6399, g66244, g60324, g6570, augustus_masked-scaffold01293-abinit-gene-0.2,
g47083, g38554, maker-scaffold00321-augustus-gene-1.10, g62838, g17444, maker-scaffold00142-snap-gene-0.21, snap_masked-scaffold07392-abinit-gene-0.7, maker-scaffold00935-snap-gene-0.30, augustus_masked-scaffold01107-abinit-gene-0.8, g9127, snap_masked-scaffold00460-abinit-gene-0.35, g5661, augustus_masked-scaffold10494-abinit-gene-0.3, g11797, maker-scaffold16749-snap-gene-0.5, g49505, g4374, g31170, g55790, g43397, g49969, g12930, g44092, augustus_masked-scaffold08009-abinit-gene-0.2, g51032,
g40167, g26173, maker-scaffold11921-snap-gene-0.10, maker-scaffold00004-snap-gene-1.40, g11257, g71453, g37293, g66756, g70364, maker-scaffold01125-augustus-gene-0.52, g43771, g30799, g34390, maker-scaffold22053-snap-gene-0.3, maker-scaffold00213-augustus-gene-0.33, maker-scaffold03275-augustus-gene-0.15, g65701, g15741, g34754, g57074, g54787, g58002, augustus_masked-scaffold00686-abinit-gene-0.13, g30701, augustus_masked-scaffold04804-abinit-gene-0.3,
g25389, g74728, g4731, augustus_masked-scaffold19803-abinit-gene-0.1, g47757, g12163, maker-scaffold01217-snap-gene-0.28, g65467, g67720, g61089, snap_masked-scaffold10631-abinit-gene-0.5, augustus_masked-scaffold12514-abinit-gene-0.1, g47006, g29086, snap_masked-scaffold02001-abinit-gene-0.9, g13598, maker-scaffold01507-snap-gene-0.35, g7482, g51070, augustus_masked-scaffold06810-abinit-gene-0.1, maker-scaffold04256-snap-gene-0.18, g22038, maker-scaffold03538-augustus-gene-0.18, maker-scaffold01469-augustus-gene-0.29, g49782,
augustus_masked-scaffold14610-abinit-gene-0.0, maker-scaffold01494-augustus-gene-0.32, augustus_masked-scaffold06189-abinit-gene-0.4, snap_masked-scaffold12934-abinit-gene-0.7, g9975, augustus_masked-scaffold00187-abinit-gene-0.7, g76538, maker-scaffold23410-augustus-gene-0.3, g22849, g5529, maker-scaffold02425-snap-gene-0.25, g21334, g51487, snap_masked-scaffold00008-abinit-gene-0.22, g58199, g55707, maker-scaffold15859-augustus-gene-0.3, g59633, g54077, g6793, g47915, maker-scaffold03267-augustus-gene-0.17, g21730, g74256, maker-scaffold02363-augustus-gene-0.25,
g36890, g67104, maker-scaffold20006-augustus-gene-0.5, g15558, g34662, g13079, g28029, maker-scaffold00287-snap-gene-0.42, g1883, g41970, g37104, g27127, g16299, g38679, maker-scaffold04113-augustus-gene-0.9, g24657, maker-scaffold16712-augustus-gene-0.0, g74784, maker-scaffold01146-augustus-gene-0.41, maker-scaffold00058-snap-gene-1.33, g59080, g43886, augustus_masked-scaffold18956-abinit-gene-0.1, g63741, g25670,
g48404, augustus_masked-scaffold01010-abinit-gene-0.11, g71158, g1912, g58165, g52099, g13983, g30318, augustus_masked-scaffold13477-abinit-gene-0.3, g28767, maker-scaffold07693-snap-gene-0.19, maker-scaffold05549-augustus-gene-0.15, maker-scaffold15293-snap-gene-0.6, g64407, g31344, maker-scaffold00905-snap-gene-0.52, g13642, g19678, maker-scaffold01577-augustus-gene-0.32, snap_masked-scaffold10665-abinit-gene-0.8, g73800, g27453, maker-scaffold02463-snap-gene-0.33, g55953, g74431,
snap_masked-scaffold03053-abinit-gene-0.6, augustus_masked-scaffold00752-abinit-gene-0.0, maker-scaffold14354-augustus-gene-0.6, g18114, maker-scaffold05396-augustus-gene-0.19, augustus_masked-scaffold03265-abinit-gene-0.8, g8221, maker-scaffold00469-augustus-gene-0.37, g29095, maker-scaffold02488-augustus-gene-0.32, g4851, g43702, maker-scaffold10951-snap-gene-0.10, g60480, g25034, g543, g78515, g51184, g70109, g8357, g79920, augustus_masked-scaffold19584-abinit-gene-0.0, g16590, maker-scaffold02387-augustus-gene-0.34, maker-scaffold01575-snap-gene-0.25,
maker-scaffold17136-augustus-gene-0.6, g14026, g13154, g10506, g1007, g54135, g79469, maker-scaffold01486-snap-gene-0.30, augustus_masked-scaffold04112-abinit-gene-0.6, g57755, augustus_masked-scaffold07167-abinit-gene-0.0, g65779, g14858, g62842, maker-scaffold13124-snap-gene-0.8, g62280, g17393, g42345, maker-scaffold03085-augustus-gene-0.18, g65839, maker-scaffold01756-augustus-gene-0.23, g31401, g45255, g6177, maker-scaffold03388-snap-gene-0.21,
maker-scaffold09525-augustus-gene-0.7, maker-scaffold11889-augustus-gene-0.12, maker-scaffold00019-augustus-gene-0.33, g10882, g19003, g32584, maker-scaffold07766-augustus-gene-0.10, maker-scaffold07394-snap-gene-0.15, g27371, g16032, g10897, maker-scaffold01590-augustus-gene-0.43, g15520, g2138, maker-scaffold13874-augustus-gene-0.2, g60876, g5845, g36439, maker-scaffold02391-snap-gene-0.37, augustus_masked-scaffold00429-abinit-gene-1.6, maker-scaffold05864-augustus-gene-0.19, maker-scaffold02418-snap-gene-0.25, g27514, g51018, g25785,
g19453, g73678, g19072, g12957, augustus_masked-scaffold02422-abinit-gene-0.5, maker-scaffold09630-augustus-gene-0.4, g18312, g63541, g21577, g24367, maker-scaffold30481-augustus-gene-0.3, g44636, maker-scaffold01024-augustus-gene-0.33, g604, g3992, g6944, maker-scaffold00664-augustus-gene-0.27, maker-scaffold04875-augustus-gene-0.15, maker-scaffold00133-snap-gene-1.31, g42280, g39077, g22057, g35879, g34430, maker-scaffold17290-snap-gene-0.3,
g21478, g3700, g62170, maker-scaffold19255-augustus-gene-0.3, maker-scaffold11457-snap-gene-0.9, snap_masked-scaffold05830-abinit-gene-0.4, maker-scaffold02951-augustus-gene-0.24, g38792, g23358, maker-scaffold00002-augustus-gene-2.36, maker-scaffold00588-augustus-gene-1.10, g40989, maker-scaffold00330-snap-gene-0.46, g48178, g2075, g73697, g27473, g31297, g25900, g22031, maker-scaffold06751-snap-gene-0.11, g11781, maker-scaffold02280-augustus-gene-0.9, g23487, g75191,
g71070, g4707, g28421, g39018, g48539, maker-scaffold01341-augustus-gene-0.42, g42310, g58889, augustus_masked-scaffold33211-abinit-gene-0.0, g74395, g61957, g70624, augustus_masked-scaffold01872-abinit-gene-0.8, g63949, g44689, maker-scaffold11961-snap-gene-0.11, g58865, maker-scaffold07341-snap-gene-0.13, maker-scaffold00010-augustus-gene-1.35, g57725, g74591, snap_masked-scaffold27540-abinit-gene-0.4, g7763, maker-scaffold16945-augustus-gene-0.2, g1218,
g67070, snap_masked-scaffold00218-abinit-gene-1.21, augustus_masked-scaffold08689-abinit-gene-0.0, maker-scaffold00051-augustus-gene-1.42, augustus_masked-scaffold01826-abinit-gene-0.0, g12965, maker-scaffold02539-augustus-gene-0.16, maker-scaffold23182-snap-gene-0.5, g55258, g61390, augustus_masked-scaffold03035-abinit-gene-0.1, maker-scaffold08440-augustus-gene-0.9, maker-scaffold00814-snap-gene-0.36, snap_masked-scaffold00980-abinit-gene-0.25, augustus_masked-scaffold00759-abinit-gene-0.14, g50088, augustus_masked-scaffold08477-abinit-gene-0.4, maker-scaffold01047-snap-gene-0.48, g30593, g32925, g25716, maker-scaffold35433-snap-gene-0.3, maker-scaffold09814-snap-gene-0.13, augustus_masked-scaffold07917-abinit-gene-0.1, g32706,
g38697, g48566, g62537, g16206, g72211, g21089, maker-scaffold09097-snap-gene-0.14, g19956, g66968, g4394, maker-scaffold08828-snap-gene-0.8, g30064, maker-scaffold04391-snap-gene-0.17, g51318, maker-scaffold01442-snap-gene-0.28, g27407, maker-scaffold01548-augustus-gene-0.49, g49226, g12316, g47107, g971, g8891, snap_masked-scaffold13698-abinit-gene-0.4, maker-scaffold17608-snap-gene-0.5, augustus_masked-scaffold17811-abinit-gene-0.0,
g22496, g18378, maker-scaffold15587-snap-gene-0.6, g22716, g75683, g41370, g69051, snap_masked-scaffold16825-abinit-gene-0.3, maker-scaffold04638-snap-gene-0.14, g45820, snap_masked-scaffold04275-abinit-gene-0.5, g51494, g43448, augustus_masked-scaffold04461-abinit-gene-0.0, g47819, g7648, g62870, g31422, g17270, g8601, g43227, maker-scaffold06817-snap-gene-0.9, g73894, g45914, augustus_masked-scaffold05304-abinit-gene-0.0,
g61558, g30121, maker-scaffold22128-snap-gene-0.3, maker-scaffold01747-augustus-gene-0.34, g5030, g44595, g22100, g8100, g18161, maker-scaffold03561-snap-gene-0.20, maker-scaffold05403-snap-gene-0.22, g28140, maker-scaffold19347-snap-gene-0.5, g73569, g37139, maker-scaffold08423-snap-gene-0.14, g39090, augustus_masked-scaffold03164-abinit-gene-0.2, maker-scaffold02493-snap-gene-0.33, g6139, g10618, g15671, g21544, g57639, maker-scaffold03443-augustus-gene-0.18,
g362, g38551, g28203, g56189, g3217, g65981, g45884, augustus_masked-scaffold16816-abinit-gene-0.2, maker-scaffold00295-augustus-gene-0.33, maker-scaffold02828-augustus-gene-0.10, g15787, maker-scaffold00439-snap-gene-0.26, g36544, g27207, maker-scaffold00097-augustus-gene-0.32, g9528, g73012, g57835, g14496, g62107, g15034, g50915, g17180, g43838, g9014,
g43126, maker-scaffold02196-augustus-gene-0.23, g67749, g13793, g74040, g22828, g36280, g61458, augustus_masked-scaffold02040-abinit-gene-0.6, maker-scaffold07127-augustus-gene-0.11, g62613, g16242, g33998, maker-scaffold15761-snap-gene-0.6, g58023, maker-scaffold02565-augustus-gene-0.11, augustus_masked-scaffold01394-abinit-gene-0.9, g70863, maker-scaffold09216-snap-gene-0.10, augustus_masked-scaffold06925-abinit-gene-0.2, maker-scaffold02003-augustus-gene-0.24, maker-scaffold02058-snap-gene-0.42, snap_masked-scaffold00400-abinit-gene-0.32, g40917, maker-scaffold09620-snap-gene-0.15,
maker-scaffold01162-snap-gene-0.29, g75272, maker-scaffold03288-augustus-gene-0.10, g21208, g60795, g42471, g25928, maker-scaffold17662-augustus-gene-0.3, maker-scaffold02433-augustus-gene-0.7, g49019, g52663, g71246, augustus_masked-scaffold07988-abinit-gene-0.1, g832, maker-scaffold03745-augustus-gene-0.26, maker-scaffold21819-snap-gene-0.2, g26902, maker-scaffold00109-augustus-gene-1.25, maker-scaffold02044-snap-gene-0.34, g22937, augustus_masked-scaffold00805-abinit-gene-0.15, maker-scaffold02856-augustus-gene-0.15, g26872, g53176, g32899,
g37420, maker-scaffold22998-snap-gene-0.3, g34244, g33196, g31377, maker-scaffold00006-snap-gene-1.56, g55922, g19216, g20702, g12770, maker-scaffold19202-augustus-gene-0.3, augustus_masked-scaffold18345-abinit-gene-0.0, g72239, maker-scaffold01730-augustus-gene-0.32, maker-scaffold22745-snap-gene-0.2, g29149, g37815, maker-scaffold03890-augustus-gene-0.22, g36757, g57955, g46680, g69462, augustus_masked-scaffold14937-abinit-gene-0.0, g63834, g17580,
snap_masked-scaffold05109-abinit-gene-0.7, augustus_masked-scaffold00413-abinit-gene-0.5, g4456, g12205, g54797, maker-scaffold05750-snap-gene-0.21, g56893, augustus_masked-scaffold04597-abinit-gene-0.0, maker-scaffold02135-augustus-gene-0.31, maker-scaffold01892-augustus-gene-0.48, g14526, g59689, g36429, g57344, maker-scaffold10596-snap-gene-0.8, maker-scaffold03267-snap-gene-0.19, maker-scaffold04055-augustus-gene-0.18, g13425, maker-scaffold00699-snap-gene-0.66, maker-scaffold00441-augustus-gene-0.40, g20688, g45164, g28468, augustus_masked-scaffold02499-abinit-gene-0.12, g70033,
maker-scaffold00006-snap-gene-2.47, g48647, maker-scaffold00705-augustus-gene-0.42, maker-scaffold01015-snap-gene-0.38, g67272, g40492, maker-scaffold01241-augustus-gene-0.34, g42309, g30795, g32556, g19016, maker-scaffold01129-augustus-gene-0.37, g7604, g12844, g53317, g16233, g47936, g26742, maker-scaffold00560-snap-gene-0.42, g10394, g18315, g25139, g25892, g4225, augustus_masked-scaffold05029-abinit-gene-0.4,
g45189, maker-scaffold00010-snap-gene-2.54, snap_masked-scaffold01133-abinit-gene-0.20, maker-scaffold25948-snap-gene-0.4, g36663, g23636, g10443, augustus_masked-scaffold02195-abinit-gene-0.0, g3627, maker-scaffold14847-augustus-gene-0.4, g50317, augustus_masked-scaffold01823-abinit-gene-0.0, g79273, g1104, maker-scaffold02834-augustus-gene-0.21, maker-scaffold05491-snap-gene-0.18, g2081, augustus_masked-scaffold09917-abinit-gene-0.2, g2940, g16340, g5214, g35995, maker-scaffold19928-augustus-gene-0.2, augustus_masked-scaffold02427-abinit-gene-0.8, maker-scaffold01485-augustus-gene-0.31,
g68885, g17198, g34545, g13618, maker-scaffold12470-augustus-gene-0.6, augustus_masked-scaffold02731-abinit-gene-0.0, g17133, g36971, g37288, maker-scaffold00726-snap-gene-0.30, g49891, g64557, g30438, maker-scaffold01165-snap-gene-0.33, g14105, g13487, g18797, maker-scaffold03112-augustus-gene-0.12, g7966, g43180, maker-scaffold02746-augustus-gene-0.21, maker-scaffold02002-snap-gene-0.38, maker-scaffold03831-snap-gene-0.19, maker-scaffold06492-snap-gene-0.11, g43801,
g58271, g61728, g73622, augustus_masked-scaffold05908-abinit-gene-0.1, maker-scaffold00995-augustus-gene-0.34, maker-scaffold07562-snap-gene-0.8, snap_masked-scaffold00233-abinit-gene-1.37, g46704, g24487, maker-scaffold02013-augustus-gene-0.11, g9889, g9622, g18121, g9245, g13968, augustus_masked-scaffold09882-abinit-gene-0.1, augustus_masked-scaffold24107-abinit-gene-0.0, g31072, g17617, augustus_masked-scaffold00965-abinit-gene-0.7, g14987, maker-scaffold00002-augustus-gene-0.39, g2790, g42781, g58213,
g55253, g41992, g60662, maker-scaffold00936-snap-gene-0.44, g22343, maker-scaffold00822-snap-gene-0.57, g69980, g6811, g29068, g54333, g21634, maker-scaffold00531-augustus-gene-0.39, g5197, g70994, g45424, g21309, g45991, maker-scaffold08464-augustus-gene-0.6, g62448, g2017, maker-scaffold00052-augustus-gene-1.56, maker-scaffold00814-snap-gene-0.38, g44203, g45052, augustus_masked-scaffold00164-abinit-gene-0.0,
g8861, maker-scaffold03942-augustus-gene-0.11, augustus_masked-scaffold07171-abinit-gene-0.0, g77785, g74201, g6414, maker-scaffold02916-augustus-gene-0.19, maker-scaffold02744-snap-gene-0.25, maker-scaffold00259-snap-gene-0.40, g72419, g15821, g71844, g28682, maker-scaffold00232-augustus-gene-0.39, maker-scaffold06274-augustus-gene-0.11, g68447, g6593, g46848, g6997, g72971, g31640, g12951, g14685, g66866, g52964,
maker-scaffold14678-augustus-gene-0.10, g28483, maker-scaffold09304-snap-gene-0.6, g11500, snap_masked-scaffold12347-abinit-gene-0.6, g23146, augustus_masked-scaffold02647-abinit-gene-0.2, g52717, g70745, g64523, g25067, maker-scaffold10799-augustus-gene-0.9, g54504, g17482, g58204, g22815, g8520, maker-scaffold04471-augustus-gene-0.8, g6580, g48973, maker-scaffold01316-augustus-gene-0.36, snap_masked-scaffold00980-abinit-gene-0.22, g8598, g15477, maker-scaffold05150-augustus-gene-0.17,
snap_masked-scaffold07317-abinit-gene-0.14, g4185, g47675, g26948, maker-scaffold12346-snap-gene-0.8, g29836, g31204, g17170, maker-scaffold03581-augustus-gene-0.18, maker-scaffold03532-snap-gene-0.21, g64327, g23558, g11558, g24838, snap_masked-scaffold18914-abinit-gene-0.1, g36101, g61413, maker-scaffold02495-snap-gene-0.21, g18117, maker-scaffold08756-augustus-gene-0.9, g42145, augustus_masked-scaffold03115-abinit-gene-0.1, g14634, g70780, maker-scaffold09700-augustus-gene-0.5,
maker-scaffold01493-augustus-gene-0.32, g60953, augustus_masked-scaffold00432-abinit-gene-1.2, g6253, augustus_masked-scaffold00588-abinit-gene-0.4, g65760, g65244, maker-scaffold01514-augustus-gene-0.21, g24474, maker-scaffold09101-augustus-gene-0.10, maker-scaffold02134-snap-gene-0.23, maker-scaffold03830-augustus-gene-0.17, g5518, g55155, g14290, g57784, maker-scaffold00202-snap-gene-0.32, g58542, augustus_masked-scaffold08506-abinit-gene-0.3, maker-scaffold06037-augustus-gene-0.13, g28632, g74200, g15188, g16865, g893,
maker-scaffold04062-snap-gene-0.25, g43782, g10822, maker-scaffold02440-snap-gene-0.21, maker-scaffold00519-augustus-gene-0.39, maker-scaffold09126-augustus-gene-0.8, g32616, g27291, g46800, maker-scaffold04632-augustus-gene-0.17, maker-scaffold01442-augustus-gene-0.23, g57043, snap_masked-scaffold33893-abinit-gene-0.1, maker-scaffold00233-augustus-gene-0.43, g3632, augustus_masked-scaffold12946-abinit-gene-0.0, g48514, g14406, g20171, g26639, g39733, g29193, g15737, maker-scaffold07423-augustus-gene-0.3, maker-scaffold04722-snap-gene-0.18,
maker-scaffold04116-snap-gene-0.29, maker-scaffold10200-snap-gene-0.5, augustus_masked-scaffold00832-abinit-gene-0.17, g42660, g3742, augustus_masked-scaffold11792-abinit-gene-0.0, maker-scaffold06515-snap-gene-0.17, g78768, maker-scaffold03504-augustus-gene-0.28, g52873, maker-scaffold18586-snap-gene-0.7, maker-scaffold00071-augustus-gene-0.16, g7071, maker-scaffold07888-snap-gene-0.11, g4583, g5696, g43451, maker-scaffold06299-augustus-gene-0.10, g3484, g14694, g7335, g9437, g1442, g18048, maker-scaffold19657-snap-gene-0.6,
snap_masked-scaffold17708-abinit-gene-0.1, g20652, g38705, maker-scaffold00092-augustus-gene-0.39, maker-scaffold01440-snap-gene-0.32, g67388, g32239, g74680, augustus_masked-scaffold11509-abinit-gene-0.1, g67338, g38845, g26383, g37366, g12661, g26075, g70951, g8822, snap_masked-scaffold02352-abinit-gene-0.12, g12696, g38434, maker-scaffold11256-augustus-gene-0.4, maker-scaffold06205-augustus-gene-0.13, augustus_masked-scaffold02375-abinit-gene-0.4, maker-scaffold00866-augustus-gene-0.42, g59555,
augustus_masked-scaffold09433-abinit-gene-0.0, g42375, g77377, maker-scaffold00108-snap-gene-0.30, g27158, snap_masked-scaffold28188-abinit-gene-0.1, maker-scaffold06310-augustus-gene-0.11, maker-scaffold05822-snap-gene-0.9, g41443, g65559, augustus_masked-scaffold01616-abinit-gene-0.8, maker-scaffold28270-augustus-gene-0.2, g10622, g51977, g11590, augustus_masked-scaffold01448-abinit-gene-0.6, g56232, maker-scaffold05485-augustus-gene-0.17, g33320, g47683, maker-scaffold07465-augustus-gene-0.13, maker-scaffold01751-snap-gene-0.22, g58964, g20197, g70855,
g16907, g22799, augustus_masked-scaffold09916-abinit-gene-0.4, maker-scaffold00203-augustus-gene-1.18, maker-scaffold02010-augustus-gene-0.17, maker-scaffold00573-snap-gene-0.39, maker-scaffold05332-augustus-gene-0.14, g62136, g67915, g28956, g46424, g38196, augustus_masked-scaffold05885-abinit-gene-0.1, maker-scaffold20099-augustus-gene-0.3, augustus_masked-scaffold11049-abinit-gene-0.0, maker-scaffold02592-snap-gene-0.19, g10191, maker-scaffold12269-augustus-gene-0.8, g4686, maker-scaffold01023-augustus-gene-0.27, g60707, augustus_masked-scaffold09485-abinit-gene-0.1, g22913, g68675, maker-scaffold11263-snap-gene-0.4,
g45226, maker-scaffold00897-augustus-gene-0.31, maker-scaffold01641-augustus-gene-0.28, maker-scaffold10259-augustus-gene-0.8, maker-scaffold09411-snap-gene-0.9, augustus_masked-scaffold00011-abinit-gene-1.2, g9282, g64075, g79472, maker-scaffold00052-augustus-gene-0.28, augustus_masked-scaffold04916-abinit-gene-0.0, augustus_masked-scaffold06015-abinit-gene-0.2, maker-scaffold01482-snap-gene-0.30, g50546, augustus_masked-scaffold03396-abinit-gene-0.6, g31628, g41971, maker-scaffold00174-snap-gene-1.22, g63397, maker-scaffold02174-snap-gene-0.23, g47950, maker-scaffold01950-augustus-gene-0.29, g19675, maker-scaffold34425-snap-gene-0.2, augustus_masked-scaffold05002-abinit-gene-0.2,
g40159, g24792, g6110, g43282, g36633, maker-scaffold02013-snap-gene-0.18, g52198, g12230, g52224, g21441, g10561, maker-scaffold00318-augustus-gene-1.24, g59691, maker-scaffold06149-snap-gene-0.29, maker-scaffold00020-augustus-gene-1.53, g27372, g9794, g42695, g63371, g67267, maker-scaffold04094-augustus-gene-0.12, augustus_masked-scaffold25103-abinit-gene-0.1, g60168, g51445, maker-scaffold01214-augustus-gene-0.37,
g24392, maker-scaffold17361-snap-gene-0.6, g13585, g6621, maker-scaffold08921-snap-gene-0.9, g44715, g44801, g15682, g40994, g20785, g49119, g26509, g30754, g2331, snap_masked-scaffold03318-abinit-gene-0.11, g61496, maker-scaffold08238-snap-gene-0.15, maker-scaffold02978-augustus-gene-0.25, g4745, g4799, g17173, g31753, maker-scaffold08669-augustus-gene-0.4, g36496, maker-scaffold16294-snap-gene-0.10,
g8269, maker-scaffold01178-snap-gene-0.39, g70576, g9420, g20188, g40350, g74188, maker-scaffold04048-augustus-gene-0.14, maker-scaffold06269-snap-gene-0.11, g27950, g2253, g36300, g57891, g41413, g26274, maker-scaffold02631-snap-gene-0.29, g58855, maker-scaffold00212-snap-gene-1.32, augustus_masked-scaffold06544-abinit-gene-0.6, augustus_masked-scaffold14368-abinit-gene-0.0, g5377, g139, snap_masked-scaffold05036-abinit-gene-0.14, g77790, augustus_masked-scaffold10160-abinit-gene-0.2,
g63562, g37308, g2689, g18531, g8553, maker-scaffold05691-snap-gene-0.16, maker-scaffold03029-augustus-gene-0.33, g46280, g17937, g6430, g75114, maker-scaffold06155-augustus-gene-0.11, maker-scaffold05676-snap-gene-0.27, maker-scaffold20559-snap-gene-0.7, g41059, g22727, g52819, g19893, g11386, maker-scaffold03443-augustus-gene-0.19, g39813, g40007, g11919, g6211, g14509,
maker-scaffold00806-snap-gene-0.57, maker-scaffold08541-snap-gene-0.10, maker-scaffold03789-augustus-gene-0.22, maker-scaffold07176-augustus-gene-0.14, g31321, g64625, augustus_masked-scaffold03753-abinit-gene-0.9, snap_masked-scaffold04270-abinit-gene-0.14, g28041, maker-scaffold02913-snap-gene-0.25, maker-scaffold03586-augustus-gene-0.16, g69185, g26558, g12832, augustus_masked-scaffold00662-abinit-gene-0.3, g25085, maker-scaffold38376-augustus-gene-0.3, g19708, g19586, maker-scaffold26392-snap-gene-0.3, maker-scaffold00305-augustus-gene-0.38, maker-scaffold00008-snap-gene-2.61, maker-scaffold11740-snap-gene-0.9, g80250, g61053,
g16795, g65764, g59283, augustus_masked-scaffold04760-abinit-gene-0.8, maker-scaffold06976-snap-gene-0.12, g41387, g72128, g10460, augustus_masked-scaffold03567-abinit-gene-0.2, g21674, g8791, g60887, maker-scaffold11925-augustus-gene-0.3, maker-scaffold14287-snap-gene-0.7, maker-scaffold19822-augustus-gene-0.2, maker-scaffold07494-snap-gene-0.16, augustus_masked-scaffold01548-abinit-gene-0.13, augustus_masked-scaffold07861-abinit-gene-0.2, g53450, augustus_masked-scaffold08444-abinit-gene-0.2, maker-scaffold08873-snap-gene-0.14, snap_masked-scaffold00072-abinit-gene-1.23, g35097, maker-scaffold04146-augustus-gene-0.20, g23195,
snap_masked-scaffold03771-abinit-gene-0.12, maker-scaffold01100-snap-gene-0.37, g56205, g57701, g46668, g40623, g16307, g26220, g46730, g1868, g58985, g4146, augustus_masked-scaffold04911-abinit-gene-0.0, maker-scaffold04954-snap-gene-0.18, g29048, g66335, g1102, g36742, g17773, g22600, maker-scaffold12043-snap-gene-0.3, augustus_masked-scaffold00292-abinit-gene-0.1, g51413, g66768, g25507,
g14084, maker-scaffold33993-snap-gene-0.0, g26919, augustus_masked-scaffold00264-abinit-gene-0.6, augustus_masked-scaffold01972-abinit-gene-0.10, augustus_masked-scaffold24624-abinit-gene-0.0, augustus_masked-scaffold08196-abinit-gene-0.2, g64465, augustus_masked-scaffold17364-abinit-gene-0.1, g25281, augustus_masked-scaffold06303-abinit-gene-0.1, g29155, maker-scaffold01037-augustus-gene-0.41, maker-scaffold09706-augustus-gene-0.3, augustus_masked-scaffold02151-abinit-gene-0.4, g61765, g52120, maker-scaffold00325-snap-gene-1.26, g16737, g19359, g21883, maker-scaffold00033-snap-gene-1.42, g22367, maker-scaffold28118-augustus-gene-0.4, augustus_masked-scaffold01785-abinit-gene-0.2,
g10252, maker-scaffold15049-augustus-gene-0.3, g5887, g24956, g12761, g9821, g50464, maker-scaffold06522-augustus-gene-0.6, g65182, g38226, augustus_masked-scaffold03264-abinit-gene-0.2, g45113, g70285, g11006, g33090, maker-scaffold00866-augustus-gene-0.35, maker-scaffold01425-snap-gene-0.55, g60089, g40718, g42571, maker-scaffold00237-snap-gene-0.37, g16890, maker-scaffold03181-snap-gene-0.23, g55422, g71088,
g68461, maker-scaffold01552-snap-gene-0.35, g4473, augustus_masked-scaffold00406-abinit-gene-0.3, g41606, maker-scaffold04419-snap-gene-0.23, maker-scaffold10810-augustus-gene-0.7, g38704, g29581, g44502, g16329, snap_masked-scaffold04867-abinit-gene-0.16, maker-scaffold04097-augustus-gene-0.20, augustus_masked-scaffold04516-abinit-gene-0.2, maker-scaffold22799-snap-gene-0.5, g42080, maker-scaffold16093-augustus-gene-0.4, g1688, g34028, g31116, g78697, maker-scaffold13955-augustus-gene-0.4, g43443, g56048, maker-scaffold02100-snap-gene-0.32,
g55575, maker-scaffold00866-snap-gene-0.55, g76572, maker-scaffold04745-augustus-gene-0.13, g66117, augustus_masked-scaffold02946-abinit-gene-0.1, maker-scaffold01388-augustus-gene-0.38, g31736, g9165, g38677, g25659, augustus_masked-scaffold04406-abinit-gene-0.1, g65909, g34197, g43120, g49598, maker-scaffold00642-augustus-gene-0.51, maker-scaffold01422-augustus-gene-0.22, g53044, maker-scaffold24947-augustus-gene-0.4, maker-scaffold09347-snap-gene-0.7, g17896, g1317, g4939, g33177,
maker-scaffold19446-augustus-gene-0.3, g28230, g21940, g701, augustus_masked-scaffold10501-abinit-gene-0.0, maker-scaffold32369-snap-gene-0.3, g25349, g11579, snap_masked-scaffold08742-abinit-gene-0.10, g39272, g3473, g1368, augustus_masked-scaffold05483-abinit-gene-0.0, g39477, g20813, g69982, g62683, snap_masked-scaffold21601-abinit-gene-0.3, g22935, g59839, augustus_masked-scaffold17077-abinit-gene-0.0, g16346, g53438, g63566, g5064,
g33190, g8975, g67652, g6456, g21472, g78533, g12126, maker-scaffold01350-augustus-gene-0.28, maker-scaffold00378-augustus-gene-1.21, g25599, maker-scaffold00221-snap-gene-0.32, g20075, g26061, maker-scaffold00194-augustus-gene-1.23, g22603, g13729, g8216, g30335, g57220, maker-scaffold07442-augustus-gene-0.15, g71575, maker-scaffold00138-snap-gene-0.45, g68083, g39565, augustus_masked-scaffold00586-abinit-gene-0.16,
g66295, g36786, g29887, g40895, maker-scaffold01541-augustus-gene-0.47, maker-scaffold12123-snap-gene-0.8, augustus_masked-scaffold00300-abinit-gene-0.1, g14474, maker-scaffold01424-augustus-gene-0.33, maker-scaffold00904-snap-gene-0.39, g39239, g29993, g52791, maker-scaffold04251-augustus-gene-0.18, maker-scaffold28784-snap-gene-0.1, g34609, snap_masked-scaffold02716-abinit-gene-0.12, g14225, g39854, maker-scaffold20665-augustus-gene-0.3, g16458, g14936, g32992, g16485, g15935

Regulon: maker-scaffold00227-augustus-gene-0.34 targets
